RNA biosynthesis > RNA polymerase II-dependent transcription > upstream transcription pausing
Punica granatum, MapMan bin assignment (PLAZA 5.0)

Identifier: 15.3.7
Parent bin: RNA biosynthesis > RNA polymerase II-dependent transcription
Child terms with annotated genes: RNA biosynthesis > RNA polymerase II-dependent transcription > upstream transcription pausing > regulatory protein (BDR) (1)

RNA biosynthesis > RNA polymerase II-dependent transcription > upstream transcription pausing > regulatory protein (BDR) (1):
- PGR031G3499
